Selenocompound metabolism - Candidatus Zinderia insecticola
KEGG pathway zin00450
Organism: Candidatus Zinderia insecticola (Prokaryotes > Bacteria > Betaproteobacteria > Zinderia)
The steps and any description are KEGG's general ones. This genome's genes are matched to them by orthology.
Only part of this genome's gene assignments is listed here.
Class: Metabolism > Metabolism of other amino acids

## Reactions
- Selenate => Adenylyl selenate. ATP + Selenate <=> Diphosphate + Adenylyl selenate (R04929, EC 2.7.7.4). Catalysed by sulfate adenylyltransferase subunit 1: cysN (ZICARI_142); sulfate adenylyltransferase subunit 2: cysD (ZICARI_143).
- Selenohomocysteine => L-Selenomethionine. Selenohomocysteine + 5-Methyltetrahydropteroyltri-L-glutamate <=> L-Selenomethionine + Tetrahydropteroyltri-L-glutamate (R09365, EC 2.1.1.14). Catalysed by 5-methyltetrahydropteroyltriglutamate--homocysteine methyltransferase: metE (ZICARI_228).
- L-Selenomethionine => Selenomethionyl-tRNA(Met). ATP + L-Selenomethionine + tRNA(Met) <=> AMP + Diphosphate + Selenomethionyl-tRNA(Met) (R04773, EC 6.1.1.10). Catalysed by methionyl-tRNA synthetase: metG (ZICARI_071).
